Organism: Tilletiaria anomala UBC 951. Proteins placed by automatic annotation (unreviewed entries).

Sub-pathway: L-leucine from 3-methyl-2-oxobutanoate
Step 2 of 4: 3-isopropylmalate dehydratase (EC 4.2.1.33). Genes: K437DRAFT_268722 (A0A066W0F5)
  (2R,3S)-3-isopropylmalate = (2S)-2-isopropylmalate [RHEA:32287]
Step 3 of 4: 3-isopropylmalate dehydrogenase (EC 1.1.1.85). Genes: K437DRAFT_263025 (A0A066VTM0)
  (2R,3S)-3-isopropylmalate + NAD(+) = 4-methyl-2-oxopentanoate + CO2 + NADH [RHEA:32271]

Pathway: L-leucine biosynthesis (amino-acid biosynthesis) in Tilletiaria anomala UBC 951.
